Organism: Daucus carota
Source: MapMan bin assignment (PLAZA 5.0)

Salvage phytyl-diphosphate (2):
DCAR_013779, DCAR_019613

Isochorismate synthase (1):
DCAR_032137

Multifunctional protein (1):
DCAR_023734

2-succinylbenzoate:CoA ligase (2):
DCAR_004839, DCAR_004840

1,4-dihydroxy-2-naphthoyl-CoA synthase (1):
DCAR_024454

1,4-dihydroxy-2-naphthoyl-CoA thioesterase (1):
DCAR_026928

1,4-dihydroxy-2-naphtoate-phytyltransferase (1):
DCAR_003711

2-phytyl-1,4-naphthoquinone methyltransferase (1):
DCAR_021512

MapMan bin: Coenzyme metabolism > phylloquinone biosynthesis
Identifier: 7.14
Parent bin: Coenzyme metabolism
Child terms with annotated genes: Coenzyme metabolism > phylloquinone biosynthesis > salvage phytyl-diphosphate biosynthesis (2); Coenzyme metabolism > phylloquinone biosynthesis > isochorismate synthase (ICS) (1); Coenzyme metabolism > phylloquinone biosynthesis > multifunctional phylloquinone biosynthesis protein (PHYLLO) (1); Coenzyme metabolism > phylloquinone biosynthesis > 2-succinylbenzoate:CoA ligase (MenE) (2); Coenzyme metabolism > phylloquinone biosynthesis > 1,4-dihydroxy-2-naphthoyl-CoA synthase (MenB/DHNS) (1); Coenzyme metabolism > phylloquinone biosynthesis > 1,4-dihydroxy-2-naphthoyl-CoA thioesterase (MenH/DHNAT) (1); Coenzyme metabolism > phylloquinone biosynthesis > 1,4-dihydroxy-2-naphtoate-phytyltransferase (MenA/ABC4) (1); Coenzyme metabolism > phylloquinone biosynthesis > 2-phytyl-1,4-naphthoquinone methyltransferase (MenG) (1)
